Molybdopterin biosynthesis in Pontibacillus halophilus JSM 076056 = DSM 19796

Class: Cofactor biosynthesis. Proteins placed by automatic annotation (unreviewed entries).

Member: molybdopterin molybdotransferase (EC 2.10.1.1). Genes: N781_03730 (A0A0A5GK61)
  adenylyl-molybdopterin + molybdate = Mo-molybdopterin + AMP + H(+) [RHEA:35047]
Member: GTP 3',8-cyclase (EC 4.1.99.22). Genes: moaA (N781_03725, A0A0A5I6Z7)
  GTP + AH2 + S-adenosyl-L-methionine = (8S)-3',8-cyclo-7,8-dihydroguanosine 5'-triphosphate + 5'-deoxyadenosine + L-methionine + A + H(+) [RHEA:49576]
Member: cyclic pyranopterin monophosphate synthase (EC 4.6.1.17). Genes: moaC (N781_11370, A0A0A5GAX3)
  (8S)-3',8-cyclo-7,8-dihydroguanosine 5'-triphosphate = cyclic pyranopterin phosphate + diphosphate [RHEA:49580]
Other members. Genes: N781_09870 (A0A0A5GMY0), N781_15265 (A0A0A5GND4)
